Organism: Beta vulgaris subsp. vulgaris
Source: MapMan bin assignment (MapMan store resource 534)

Tryptophan aminotransferase (2):
bv5_117730_ewpc, bv6_148060_euzf

Flavin-dependent monooxygenase (9):
bv_010870_ottc bv2_031740_mpzw bv8_196270_ramp bv8_196280_fzrz bv7_166410_jqsa bv2_023880_sqhz bv2_043460_wajo bv2_023870_zuis bv7_165940_qsnw

MapMan bin: Phytohormone action > auxin > biosynthesis > indole-3-pyruvic acid (IPyA) pathway
Identifier: 11.2.1.1
Parent bin: Phytohormone action > auxin > biosynthesis
Child terms with annotated genes: Phytohormone action > auxin > biosynthesis > indole-3-pyruvic acid (IPyA) pathway > tryptophan aminotransferase (2); Phytohormone action > auxin > biosynthesis > indole-3-pyruvic acid (IPyA) pathway > flavin-dependent monooxygenase (YUCCA) (9)
